1-deoxy-D-xylulose 5-phosphate biosynthesis in Bacteroides caecimuris

Class: Metabolic intermediate biosynthesis. Proteins placed by automatic annotation (unreviewed entries).

Sub-pathway: 1-deoxy-D-xylulose 5-phosphate from D-glyceraldehyde 3-phosphate and pyruvate
Step 1 of 1: 1-deoxy-D-xylulose-5-phosphate synthase (EC 2.2.1.7). Genes: dxs (A4V03_02085, A0A1C7GVC0)
  D-glyceraldehyde 3-phosphate + pyruvate + H(+) = 1-deoxy-D-xylulose 5-phosphate + CO2 [RHEA:12605]

Not placed at a step:
Other members. Genes: A4V03_11200 (A0A1C7GZP0)
